Ribosome - Sulfidibacter corallicola
KEGG pathway scor03010
Organism: Sulfidibacter corallicola (Prokaryotes > Bacteria > Acidobacteriota > Sulfidibacter)
The steps and any description are KEGG's general ones. This genome's genes are matched to them by orthology.
Class: Genetic Information Processing > Translation

Genes
J3U87_19235: S1 RNA-binding domain-containing protein [K02945]
J3U87_21890: 30S ribosomal protein S1 [K02945]
rpsB (J3U87_30845): 30S ribosomal protein S2 [K02967]
rpsC (J3U87_19910): 30S ribosomal protein S3 [K02982]
rpsD (J3U87_29670): 30S ribosomal protein S4 [K02986]
rpsE (J3U87_19960): 30S ribosomal protein S5 [K02988]
rpsF (J3U87_10860): 30S ribosomal protein S6 [K02990]
rpsG (J3U87_19865): 30S ribosomal protein S7 [K02992]
rpsH (J3U87_19945): 30S ribosomal protein S8 [K02994]
rpsI (J3U87_30850): 30S ribosomal protein S9 [K02996]
rpsJ (J3U87_19875): 30S ribosomal protein S10 [K02946]
rpsK (J3U87_19990): 30S ribosomal protein S11 [K02948]
J3U87_19860: 30S ribosomal protein S12 [K02950]
rpsM (J3U87_19985): 30S ribosomal protein S13 [K02952]
rpsN (J3U87_34900): 30S ribosomal protein S14 [K02954]
rpsO (J3U87_11510): 30S ribosomal protein S15 [K02956]
rpsP (J3U87_08915): 30S ribosomal protein S16 [K02959]
rpsQ (J3U87_19925): 30S ribosomal protein S17 [K02961]
J3U87_10855: 30S ribosomal protein S18 [K02963]
rpsS (J3U87_19900): 30S ribosomal protein S19 [K02965]
rpsT (J3U87_07045): 30S ribosomal protein S20 [K02968]
rpsU (J3U87_26630): 30S ribosomal protein S21 [K02970]
rplA (J3U87_10670): 50S ribosomal protein L1 [K02863]
rplB (J3U87_19895): 50S ribosomal protein L2 [K02886]
rplC (J3U87_19880): 50S ribosomal protein L3 [K02906]
rplD (J3U87_19885): 50S ribosomal protein L4 [K02926]
rplE (J3U87_19940): 50S ribosomal protein L5 [K02931]
rplF (J3U87_19950): 50S ribosomal protein L6 [K02933]
rplL (J3U87_10660): 50S ribosomal protein L7/L12 [K02935]
J3U87_09350: 50S ribosomal protein L9 [K02939]
rplJ (J3U87_10665): 50S ribosomal protein L10 [K02864]
rplK (J3U87_10675): 50S ribosomal protein L11 [K02867]
rplM (J3U87_30855): 50S ribosomal protein L13 [K02871]
rplN (J3U87_19930): 50S ribosomal protein L14 [K02874]
rplO (J3U87_19970): 50S ribosomal protein L15 [K02876]
rplP (J3U87_19915): 50S ribosomal protein L16 [K02878]
rplQ (J3U87_20000): 50S ribosomal protein L17 [K02879]
J3U87_19955: 50S ribosomal protein L18 [K02881]
rplS (J3U87_08940): 50S ribosomal protein L19 [K02884]
rplT (J3U87_19790): 50S ribosomal protein L20 [K02887]
rplU (J3U87_12465): 50S ribosomal protein L21 [K02888]
rplV (J3U87_19905): 50S ribosomal protein L22 [K02890]
rplW (J3U87_19890): 50S ribosomal protein L23 [K02892]
rplX (J3U87_19935): 50S ribosomal protein L24 [K02895]
J3U87_10875: 50S ribosomal protein L25 [K02897]
rpmA (J3U87_12460): 50S ribosomal protein L27 [K02899]
J3U87_15945: 50S ribosomal protein L28 [K02902]
rpmC (J3U87_19920): 50S ribosomal protein L29 [K02904]
rpmD (J3U87_19965): 50S ribosomal protein L30 [K02907]
J3U87_30365: type B 50S ribosomal protein L31 [K02909]
rpmF (J3U87_15890): 50S ribosomal protein L32 [K02911]
rpmG (J3U87_08760): 50S ribosomal protein L33 [K02913]
rpmH (J3U87_14710): 50S ribosomal protein L34 [K02914]
rpmI (J3U87_19785): 50S ribosomal protein L35 [K02916]
ykgO (J3U87_34895): type B 50S ribosomal protein L36 [K02919]
J3U87_10795: 23S ribosomal RNA [K01980]
